Organism: Danio rerio

Inferred computationally, by protein orthology, from the curated human pathway; names of forms and residue numbers follow that pathway's proteins.

Steps in order:

Step 1. GATAD2A is SUMOylated
Equation: gatad2ab + 2 SUMO1:C93-UBE2I => 2 UBE2I (ube2ib) + gatad2ab {sumoylated lysine at 30, sumoylated lysine at 487}
Compartment: nucleoplasm
Enzyme or catalyst: SUMO1:C93-UBE2I, SUMO transferase activity (active unit: UBE2I (ube2ib))
Where:
  SUMO1:C93-UBE2I = complex of UBE2I-G97-SUMO1, SUMO1-C93-UBE2I (ube2ib)
  UBE2I-G97-SUMO1: with S-(glycyl)-L-cysteine (Cys-Gly) at 97
  SUMO1-C93-UBE2I (ube2ib): with S-(glycyl)-L-cysteine (Cys-Gly) at 93
PMID: 25796366, 30122475, 16738318, 35798615
Next: step 3

Step 2. HDAC1, 2 bind MTA1, 2, 3 and RBBP4,7
Equation: 4 RBBP4,7 + 2 MTA1, MTA2, MTA3 + 2 HDAC1,HDAC2 => HDAC1, HDAC2:MTA1, MTA2, MTA3:RBBP4,RBBP7
Compartment: nucleoplasm
Where:
  RBBP4,7 = any of RBBP4, RBBP7
  MTA1, MTA2, MTA3 = any of MTA1, MTA2, MTA3
  HDAC1,HDAC2 = any of HDAC1, HDAC2 (hdac1)
  HDAC1, HDAC2:MTA1, MTA2, MTA3:RBBP4,RBBP7 = complex of 4 RBBP4,7, 2 MTA1, MTA2, MTA3, 2 HDAC1,HDAC2
PMID: 22398447, 33264611, 25352341, 38813086, 24920672, 27144666, 23791785, 35798615, 16707490, 23021223, 21047798, 15920470, 27098840, 33283408, 18571423, 24554700, 33264408
Next: step 3

Step 3. MBD2, MBD3 and GATAD2A, GATAD2B bind core NuRD complex
Equation: gatad2ab {sumoylated lysine at 30, sumoylated lysine at 487} + HDAC1, HDAC2:MTA1, MTA2, MTA3:RBBP4,RBBP7 + MBD2,MBD3 => HDAC1, HDAC2:MTA1, MTA2, MTA3:RBBP4, RBBP7:MBD2, MBD3:GATAD2A, GATAD2B
Compartment: nucleoplasm
Where:
  MBD2,MBD3 = any of MBD2, MBD3
  HDAC1, HDAC2:MTA1, MTA2, MTA3:RBBP4, RBBP7:MBD2, MBD3:GATAD2A, GATAD2B = complex of gatad2ab {sumoylated lysine at 30, sumoylated lysine at 487}, HDAC1, HDAC2:MTA1, MTA2, MTA3:RBBP4,RBBP7, MBD2,MBD3
PMID: 16415179, 25753662, 33264611, 24307175, 12183469, 27117189, 24385926, 27732854, 35798615, 27235397, 31626804, 23361464, 29567833, 30228260, 30980593, 15516265, 30828972, 25123934, 23239876, 16428440, 33283408, 21490301, 29063705, 30327463
Next: step 4, step 5, step 6

Step 4. CHD and CDK2AP subunits are recruited to NuRD
Equation: HDAC1, HDAC2:MTA1, MTA2, MTA3:RBBP4, RBBP7:MBD2, MBD3:GATAD2A, GATAD2B + cdk2ap2 + chd4b => NuRD
Compartment: nucleoplasm
Where:
  NuRD = complex of HDAC1, HDAC2:MTA1, MTA2, MTA3:RBBP4, RBBP7:MBD2, MBD3:GATAD2A, GATAD2B, cdk2ap2, chd4b
PMID: 19927129, 37190088, 27117189, 35798615, 28977666, 31626804, 24252660, 24419087, 31253978, 34725129, 27806305, 33283408, 38081975, 29063705, 20523938
Leads on, in another pathway, to: NuRD binds TCF19 at FBP1 gene; NuRD binds TCF19 at PCK1 gene; NuRD binds Ikaros family member proteins; NuRD binds TCF19 at G6PC gene

Step 5. MBD3L2 binds MBD3 NuRD core complex
Equation: mbd2(1-208) + HDAC1,HDAC2:MTA1,MTA2,MTA3:RBBP4,BBP7:MBD3:GATAD2A,GATAD2B => MBD3L2:HDAC1,HDAC2:MTA1,MTA2,MTA3:RBBP4,RBBP7:MBD3:GATAD2A,GATAD2B
Compartment: nucleoplasm
Where:
  HDAC1,HDAC2:MTA1,MTA2,MTA3:RBBP4,BBP7:MBD3:GATAD2A,GATAD2B = complex of gatad2ab {sumoylated lysine at 30, sumoylated lysine at 487}, MBD3, HDAC1, HDAC2:MTA1, MTA2, MTA3:RBBP4,RBBP7
  MBD3L2:HDAC1,HDAC2:MTA1,MTA2,MTA3:RBBP4,RBBP7:MBD3:GATAD2A,GATAD2B = complex of mbd2(1-208), HDAC1,HDAC2:MTA1,MTA2,MTA3:RBBP4,BBP7:MBD3:GATAD2A,GATAD2B
PMID: 15456747, 15701600, 12504854

Step 6. MBD3L1 binds MBD2 NuRD core complex
Equation: mbd2(1-194) + HDAC1,HDAC2:MTA1,MTA2,MTA3:RBBP4,BBP7:MBD2:GATAD2A,GATAD2B => MBD3L1:HDAC1,HDAC2:MTA1,MTA2,MTA3:RBBP4,RBBP7:MBD2:GATAD2A,GATAD2B
Compartment: nucleoplasm
Where:
  HDAC1,HDAC2:MTA1,MTA2,MTA3:RBBP4,BBP7:MBD2:GATAD2A,GATAD2B = complex of gatad2ab {sumoylated lysine at 30, sumoylated lysine at 487}, HDAC1, HDAC2:MTA1, MTA2, MTA3:RBBP4,RBBP7, MBD2
  MBD3L1:HDAC1,HDAC2:MTA1,MTA2,MTA3:RBBP4,RBBP7:MBD2:GATAD2A,GATAD2B = complex of mbd2(1-194), HDAC1,HDAC2:MTA1,MTA2,MTA3:RBBP4,BBP7:MBD2:GATAD2A,GATAD2B
PMID: 15456747, 15701600, 12504854

Members (sub-pathways included) (42): A0A2R8QPC3, E7EY65, E7FE07, R4GE15, cdk2ap2, chd4b, gatad2ab, h2af1al, h2ax, h2ax1, h2az2a, h2az2b, hdac1, hist1h2a10, hist1h2a3, hist1h2a4, hist1h2a6, hist2h2l, hist2h3ca1, ikzf2, mbd2, mta1, mta2, nr2c2, prkcbp1l, rbbp4, rbbp7, si:ch1073-153i20.5, si:ch1073-159d7.11, si:ch1073-159d7.2, si:ch211-113a14.25, si:dkey-23a13.22, si:dkey-261m9.19, si:dkey-261m9.6, sumo1, tcf19l, ube2ib, zgc:173585, zgc:173587, zgc:194989, znf532, znf687b

These steps make up the pathway: NuRD complex assembly
Reactome R-DRE-9937850

Part of: CHD3, CHD4, CHD5 subfamily
Contains the pathways:
- Interaction of NuRD complexes with transcription factors

PMID: 37190088, 32251276, 9885572, 25825869, 38971208, 15189737, 31491387, 9804427, 34725129, 16428440, 27806305, 38081975, 30008319, 10444591